Selenocysteinyl-tRNA(Sec) biosynthesis in Aminobacterium colombiense DSM 12261

Class: Aminoacyl-tRNA biosynthesis. Proteins placed by automatic annotation (unreviewed entries).

Sub-pathway: L-seryl-tRNA(Sec) from L-serine and tRNA(Sec)
Step 1 of 1: serine--tRNA ligase (EC 6.1.1.11). Genes: serS (Amico_0996, D5EEY9)
  tRNA(Sec) + L-serine + ATP = L-seryl-tRNA(Sec) + AMP + diphosphate + H(+) [RHEA:42580]
  tRNA(Ser) + L-serine + ATP = L-seryl-tRNA(Ser) + AMP + diphosphate + H(+) [RHEA:12292]

Sub-pathway: selenocysteinyl-tRNA(Sec) from L-seryl-tRNA(Sec) (bacterial route)
Step 1 of 1: L-seryl-tRNA(Sec) selenium transferase (EC 2.9.1.1). Genes: selA (Amico_1157, D5EFE8)
  L-seryl-tRNA(Sec) + selenophosphate + H(+) = L-selenocysteinyl-tRNA(Sec) + phosphate [RHEA:22728]
